7,8-dihydroneopterin triphosphate biosynthesis in Ferrovibrio terrae

Class: Cofactor biosynthesis. Proteins placed by automatic annotation (unreviewed entries).

Sub-pathway: 7,8-dihydroneopterin triphosphate from GTP
Step 1 of 1: GTP cyclohydrolase I (EC 3.5.4.16). Genes: folE (FNB15_11160, A0A516H1Y1)
  GTP + H2O = 7,8-dihydroneopterin 3'-triphosphate + formate + H(+) [RHEA:17473]
